Organism: Blastomyces percursus. Proteins placed by automatic annotation (unreviewed entries).

Member: triose-phosphate isomerase (EC 5.3.1.1). Genes: ACJ73_02455 (A0A1J9R194), ACJ73_00115 (A0A1J9RKN3)
  D-glyceraldehyde 3-phosphate = dihydroxyacetone phosphate [RHEA:18585]
Member: phosphoenolpyruvate carboxykinase (ATP) (EC 4.1.1.49). Genes: ACJ73_06729 (A0A1J9Q1F2)
  oxaloacetate + ATP = phosphoenolpyruvate + ADP + CO2 [RHEA:18617]
Member: pyruvate carboxylase (EC 6.4.1.1). Genes: ACJ73_08822 (A0A1J9PM28)
  hydrogencarbonate + pyruvate + ATP = oxaloacetate + ADP + phosphate + H(+) [RHEA:20844]

Pathway: gluconeogenesis (carbohydrate biosynthesis) in Blastomyces percursus.
